# Glycine, serine and threonine metabolism - Opisthocomus hoazin (hoatzin)
KEGG pathway oha00260
Organism: Opisthocomus hoazin (hoatzin) (Eukaryotes > Animals > Birds > other Neoaves)
Projected from a reference pathway through KEGG orthologs, so not all of it need apply to this organism.
Class: Metabolism > Amino acid metabolism

[Betaine biosynthesis, choline => betaine (module M00555, complete in this genome)]
1. Choline => Betaine aldehyde. Choline + Acceptor <=> Betaine aldehyde + Reduced acceptor (R01025, EC 1.1.99.1). Catalysed by choline dehydrogenase: CHDH (104338431).
2. Betaine aldehyde => Betaine. Betaine aldehyde + NAD+ + H2O <=> Betaine + NADH + 2 H+ (R02565, EC 1.2.1.8). Catalysed by aldehyde dehydrogenase family 7 member A1: ALDH7A1 (104327313). Alternatively: Betaine aldehyde + NADP+ + H2O <=> Betaine + NADPH + 2 H+ (R02566, EC 1.2.1.8). Catalysed by aldehyde dehydrogenase family 7 member A1: ALDH7A1.

[Betaine metabolism, animals, betaine => glycine (module M00974, complete in this genome)]
1. Betaine => N,N-Dimethylglycine. Betaine + L-Homocysteine <=> N,N-Dimethylglycine + L-Methionine (R02821, EC 2.1.1.5). Catalysed by betaine-homocysteine S-methyltransferase: 104330961.
2. N,N-Dimethylglycine => Sarcosine. N,N-Dimethylglycine + Tetrahydrofolate + Electron-transferring flavoprotein <=> Sarcosine + 5,10-Methylenetetrahydrofolate + Reduced electron-transferring flavoprotein (R01565, EC 1.5.8.4). Catalysed by dimethylglycine dehydrogenase: DMGDH (104331094).
3. Sarcosine => Glycine. Sarcosine + Tetrahydrofolate + Electron-transferring flavoprotein <=> Glycine + 5,10-Methylenetetrahydrofolate + Reduced electron-transferring flavoprotein (R00611, EC 1.5.8.3). Catalysed by sarcosine dehydrogenase: SARDH (104329475).

[Cysteine biosynthesis, homocysteine + serine => cysteine (module M00338, complete in this genome)]
1. L-Serine + L-Homocysteine => L-Cystathionine. L-Serine + L-Homocysteine <=> L-Cystathionine + H2O (R01290, EC 4.2.1.22). Catalysed by cystathionine beta-synthase: 104327697, 104327742.
2. L-Cystathionine <=> L-Cysteine. L-Cystathionine + H2O <=> L-Cysteine + Ammonia + 2-Oxobutanoate (R01001, EC 4.4.1.1). Catalysed by cystathionine gamma-lyase: CTH (104332018).

[Betaine degradation, bacteria, betaine => pyruvate (module M00975, partly present)]
1. Betaine => N,N-Dimethylglycine. Reaction R13016. No gene is listed for this step.
2. N,N-Dimethylglycine => Sarcosine. Reaction R01565 (DMGDH), as in step 2 of module M00974.
3. Sarcosine => Glycine. Reaction R00610 or R12967 or R13029. No gene is listed for this step.
4. Glycine <=> L-Serine. 5,10-Methylenetetrahydrofolate + Glycine + H2O <=> Tetrahydrofolate + L-Serine (R00945, EC 2.1.2.1). Catalysed by glycine hydroxymethyltransferase: SHMT1 (104327453), SHMT2 (104336184).
5. L-Serine => Pyruvate. L-Serine <=> Pyruvate + Ammonia (R00220, EC 4.3.1.19). Catalysed by threonine dehydratase: 104333638.

[Serine biosynthesis, glycerate-3P => serine (module M00020, partly present)]
1. 3-Phospho-D-glycerate <=> 3-Phosphonooxypyruvate. Reaction R01513. No gene is listed for this step.
2. 3-Phosphonooxypyruvate <=> O-Phospho-L-serine. O-Phospho-L-serine + 2-Oxoglutarate <=> 3-Phosphonooxypyruvate + L-Glutamate (R04173, EC 2.6.1.52). Catalysed by phosphoserine aminotransferase: PSAT1 (104333387).
3. O-Phospho-L-serine => L-Serine. O-Phospho-L-serine + H2O <=> L-Serine + Orthophosphate (R00582, EC 3.1.3.3). Catalysed by phosphoserine phosphatase: PSPH (104329382).

[Glycine cleavage system (module M00621, partly present)]
1. Glycine + Lipoylprotein <=> [Protein]-S8-aminomethyldihydrolipoyllysine + CO2 (R03425, EC 1.4.4.2). Catalysed by glycine cleavage system P protein (glycine dehydrogenase): GLDC (104330787).
2. [Protein]-S8-aminomethyldihydrolipoyllysine + Tetrahydrofolate => Dihydrolipoylprotein + 5,10-Methylenetetrahydrofolate + Ammonia. Reaction R04125. No gene is listed for this step.
3. Dihydrolipoylprotein => Lipoylprotein. Dihydrolipoylprotein + NAD+ <=> Lipoylprotein + NADH + H+ (R03815, EC 1.8.1.4). Catalysed by dihydrolipoyl dehydrogenase: DLD (104328739).
4. From the substrate of step 2: Glycine + Tetrahydrofolate => Ammonia + 5,10-Methylenetetrahydrofolate. Glycine + Tetrahydrofolate + NAD+ <=> 5,10-Methylenetetrahydrofolate + Ammonia + CO2 + NADH + H+ (R01221, EC 1.4.1.27). Catalysed by glycine cleavage system P protein (glycine dehydrogenase): GLDC; dihydrolipoyl dehydrogenase: DLD; glycine cleavage system H protein: GCSH (104339236).

[Further reactions]
  Glycine => Glyoxylate. Glycine + H2O + Oxygen <=> Glyoxylate + Ammonia + Hydrogen peroxide (R00366, EC 1.4.3.3). Catalysed by D-amino-acid oxidase: DAO (104331919).
  Glycine <=> L-2-Amino-3-oxobutanoic acid. Acetyl-CoA + Glycine <=> CoA + L-2-Amino-3-oxobutanoic acid (R00371, EC 2.3.1.29). Catalysed by glycine C-acetyltransferase: GCAT (104332392).
  Aminoacetone => Methylglyoxal. Aminoacetone + H2O + Oxygen <=> Methylglyoxal + Ammonia + Hydrogen peroxide (R02529, EC 1.4.3.21, 1.4.3.4). Catalysed by monoamine oxidase: 104327685, 104327733; primary-amine oxidase: 104338694, 104338695, 104338696.
  Glycine <=> Glyoxylate. Glycine + 2-Oxoglutarate <=> Glyoxylate + L-Glutamate (R00372, EC 2.6.1.44). Catalysed by alanine-glyoxylate transaminase / (R)-3-amino-2-methylpropionate-pyruvate transaminase: AGXT2 (104337752); alanine-glyoxylate transaminase / serine-glyoxylate transaminase / serine-pyruvate transaminase: AGXT (104336893).
  Glycine => Guanidinoacetate. L-Arginine + Glycine <=> L-Ornithine + Guanidinoacetate (R00565, EC 2.1.4.1). Catalysed by glycine amidinotransferase: GATM (104334644).
  Glycine => 5-Aminolevulinate. Succinyl-CoA + Glycine <=> 5-Aminolevulinate + CoA + CO2 (R00830, EC 2.3.1.37). Catalysed by 5-aminolevulinate synthase: ALAS1 (104336639).
  L-Threonine => 2-Oxobutanoate. L-Threonine <=> 2-Oxobutanoate + Ammonia (R00996, EC 4.3.1.19). Catalysed by threonine dehydratase: 104333638.
  L-Threonine => L-2-Amino-3-oxobutanoic acid. L-Threonine + NAD+ <=> L-2-Amino-3-oxobutanoic acid + NADH + H+ (R01465, EC 1.1.1.103). Catalysed by threonine 3-dehydrogenase: 104336472.
  L-Serine <=> Hydroxypyruvate. L-Serine + Pyruvate <=> Hydroxypyruvate + L-Alanine (R00585, EC 2.6.1.51). Catalysed by alanine-glyoxylate transaminase / serine-glyoxylate transaminase / serine-pyruvate transaminase: AGXT.
  L-Serine <=> Glycine. L-Serine + Glyoxylate <=> Hydroxypyruvate + Glycine (R00588, EC 2.6.1.45). Catalysed by alanine-glyoxylate transaminase / serine-glyoxylate transaminase / serine-pyruvate transaminase: AGXT.
  L-Serine <=> D-Serine (R00589, EC 5.1.1.18). Catalysed by serine racemase: SRR (104332813).
  L-Serine => L-Cysteine. L-Serine + Hydrogen sulfide <=> L-Cysteine + H2O (R00891, EC 4.2.1.22). Catalysed by cystathionine beta-synthase: 104327697, 104327742.
  D-Glycerate <=> Hydroxypyruvate. D-Glycerate + NAD+ <=> Hydroxypyruvate + NADH + H+ (R01388, EC 1.1.1.81). Catalysed by glyoxylate/hydroxypyruvate reductase: GRHPR (104331734).
  D-Glycerate <=> Hydroxypyruvate. D-Glycerate + NADP+ <=> Hydroxypyruvate + NADPH + H+ (R01392, EC 1.1.1.79, 1.1.1.81). Catalysed by glyoxylate/hydroxypyruvate reductase: GRHPR.
  D-Glycerate => 2-Phospho-D-glycerate. D-Glycerate + ATP <=> 2-Phospho-D-glycerate + ADP (R08572, EC 2.7.1.165). Catalysed by glycerate 2-kinase: GLYCTK (104336642).
  2-Phospho-D-glycerate <=> 3-Phospho-D-glycerate (R01518, EC 5.4.2.11). Catalysed by 2,3-bisphosphoglycerate-dependent phosphoglycerate mutase: PGAM1 (104332273); bisphosphoglycerate/phosphoglycerate mutase: BPGM (104337122).

[Modules complete in this genome]
  Cysteine biosynthesis, homocysteine + serine => cysteine (M00338)
  Betaine biosynthesis, choline => betaine (M00555)
  Betaine metabolism, animals, betaine => glycine (M00974)
